A KEGG organism pathway
Organism: Vanderwaltozyma polyspora (Eukaryotes > Fungi > Ascomycetes > Saccharomycetes)
Derived from the reference map by orthology, which does not show that the pathway is active here.

Reaction sequence 1
(1) Pyruvate => (S)-2-Acetolactate. (S)-2-Acetolactate + CO2 <=> 2 Pyruvate (R00226, EC 2.2.1.6). Catalysed by acetolactate synthase I/II/III large subunit: Kpol_297p12; acetolactate synthase I/III small subunit: Kpol_487p4.
(2) (S)-2-Acetolactate <=> 3-Hydroxy-3-methyl-2-oxobutanoic acid (R05071, EC 1.1.1.86). Catalysed by ketol-acid reductoisomerase: Kpol_543p30.
(3) 3-Hydroxy-3-methyl-2-oxobutanoic acid <=> (R)-2,3-Dihydroxy-3-methylbutanoate. (R)-2,3-Dihydroxy-3-methylbutanoate + NADP+ <=> 3-Hydroxy-3-methyl-2-oxobutanoic acid + NADPH + H+ (R04440, EC 1.1.1.86). Catalysed by ketol-acid reductoisomerase: Kpol_543p30.
Alternative to steps 2-3: (S)-2-Acetolactate => (R)-2,3-Dihydroxy-3-methylbutanoate. (R)-2,3-Dihydroxy-3-methylbutanoate + NADP+ <=> (S)-2-Acetolactate + NADPH + H+ (R04439, EC 1.1.1.86). Catalysed by ketol-acid reductoisomerase: Kpol_543p30.
(4) (R)-2,3-Dihydroxy-3-methylbutanoate => 3-Methyl-2-oxobutanoic acid. (R)-2,3-Dihydroxy-3-methylbutanoate <=> 3-Methyl-2-oxobutanoic acid + H2O (R04441, EC 4.2.1.9). Catalysed by dihydroxy-acid dehydratase: Kpol_1050p34.
(5) 3-Methyl-2-oxobutanoic acid => L-Valine. L-Valine + 2-Oxoglutarate <=> 3-Methyl-2-oxobutanoic acid + L-Glutamate (R01214, EC 2.6.1.42). Catalysed by branched-chain amino acid aminotransferase: Kpol_1000p11, Kpol_265p4.
(6) New starting compound: 2-Oxobutanoate => (S)-2-Aceto-2-hydroxybutanoate. Pyruvate + 2-Oxobutanoate <=> (S)-2-Aceto-2-hydroxybutanoate + CO2 (R08648, EC 2.2.1.6). Catalysed by acetolactate synthase I/II/III large subunit: Kpol_297p12; acetolactate synthase I/III small subunit: Kpol_487p4.
(7) (S)-2-Aceto-2-hydroxybutanoate <=> (R)-3-Hydroxy-3-methyl-2-oxopentanoate (R05069, EC 1.1.1.86). Catalysed by ketol-acid reductoisomerase: Kpol_543p30.
(8) (R)-3-Hydroxy-3-methyl-2-oxopentanoate <=> (R)-2,3-Dihydroxy-3-methylpentanoate. (R)-2,3-Dihydroxy-3-methylpentanoate + NADP+ <=> (R)-3-Hydroxy-3-methyl-2-oxopentanoate + NADPH + H+ (R05068, EC 1.1.1.86). Catalysed by ketol-acid reductoisomerase: Kpol_543p30.
(9) (R)-2,3-Dihydroxy-3-methylpentanoate => (S)-3-Methyl-2-oxopentanoic acid. (R)-2,3-Dihydroxy-3-methylpentanoate <=> (S)-3-Methyl-2-oxopentanoic acid + H2O (R05070, EC 4.2.1.9). Catalysed by dihydroxy-acid dehydratase: Kpol_1050p34.
(10) (S)-3-Methyl-2-oxopentanoic acid => L-Isoleucine. L-Isoleucine + 2-Oxoglutarate <=> (S)-3-Methyl-2-oxopentanoic acid + L-Glutamate (R02199, EC 2.6.1.42). Catalysed by branched-chain amino acid aminotransferase: Kpol_1000p11, Kpol_265p4.

Reaction sequence 2
(1) 3-Methyl-2-oxobutanoic acid + Acetyl-CoA => alpha-Isopropylmalate. alpha-Isopropylmalate + CoA <=> Acetyl-CoA + 3-Methyl-2-oxobutanoic acid + H2O (R01213, EC 2.3.3.13). Catalysed by 2-isopropylmalate synthase: Kpol_505p9.
(2) alpha-Isopropylmalate <=> (2R,3S)-3-Isopropylmalate. alpha-Isopropylmalate <=> 2-Isopropylmaleate + H2O (R03968, EC 4.2.1.33). Catalysed by 3-isopropylmalate dehydratase: Kpol_1025p41. Then: (2R,3S)-3-Isopropylmalate <=> 2-Isopropylmaleate + H2O (R04001, EC 4.2.1.33). Catalysed by 3-isopropylmalate dehydratase: Kpol_1025p41.
(3) (2R,3S)-3-Isopropylmalate => 4-Methyl-2-oxopentanoate. (2R,3S)-3-Isopropylmalate + NAD+ <=> (2S)-2-Isopropyl-3-oxosuccinate + NADH + H+ (R04426, EC 1.1.1.85). Catalysed by 3-isopropylmalate dehydrogenase: Kpol_1048p63. Then: 4-Methyl-2-oxopentanoate + CO2 <=> (2S)-2-Isopropyl-3-oxosuccinate (R01652). Non-enzymatic.

Further reactions
L-Threonine => 2-Oxobutanoate. L-Threonine <=> 2-Oxobutanoate + Ammonia (R00996, EC 4.3.1.19). Catalysed by threonine dehydratase: Kpol_530p16; L-serine/L-threonine ammonia-lyase: Kpol_2002p6.
D-erythro-3-Methylmalate => 2-Oxobutanoate. 2-Oxobutanoate + CO2 + NADH + H+ <=> D-erythro-3-Methylmalate + NAD+ (R00994, EC 1.1.1.85). Catalysed by 3-isopropylmalate dehydrogenase: Kpol_1048p63.
L-Leucine <=> 4-Methyl-2-oxopentanoate. L-Leucine + 2-Oxoglutarate <=> 4-Methyl-2-oxopentanoate + L-Glutamate (R01090, EC 2.6.1.42). Catalysed by branched-chain amino acid aminotransferase: Kpol_1000p11, Kpol_265p4.

Compounds on the reference map, across all species
Pyruvate; Acetyl-CoA; 2-Oxobutanoate; L-Leucine; 3-Methyl-2-oxobutanoic acid; L-Valine; L-Threonine; 4-Methyl-2-oxopentanoate; L-Isoleucine; (S)-3-Methyl-2-oxopentanoic acid; 2-Methylmaleate; alpha-Isopropylmalate; (R)-2-Methylmalate; 2-Isopropylmaleate; 3-Hydroxy-3-methyl-2-oxobutanoic acid; (2S)-2-Isopropyl-3-oxosuccinate; (R)-2,3-Dihydroxy-3-methylbutanoate; (2R,3S)-3-Isopropylmalate; (S)-2-Aceto-2-hydroxybutanoate; (R)-2,3-Dihydroxy-3-methylpentanoate; (S)-2-Acetolactate; D-erythro-3-Methylmalate; (R)-3-Hydroxy-3-methyl-2-oxopentanoate

This pathway is Valine, leucine and isoleucine biosynthesis - Vanderwaltozyma polyspora.
KEGG pathway vpo00290
Class: Metabolism > Amino acid metabolism

Modules complete in this genome
Valine/isoleucine biosynthesis, pyruvate => valine / 2-oxobutanoate => isoleucine (M00019)
Isoleucine biosynthesis, threonine => 2-oxobutanoate => isoleucine (M00570)
Leucine biosynthesis, 2-oxoisovalerate => 2-oxoisocaproate (M00432)

Related pathways
Glycine, serine and threonine metabolism; Valine, leucine and isoleucine degradation; Pyruvate metabolism
